Organism: Trinickia violacea. Proteins placed by automatic annotation (unreviewed entries).

Member: phosphogluconate dehydratase (EC 4.2.1.12). Genes: edd (FAZ95_18830, A0A4P8IS43)
  6-phospho-D-gluconate = 2-dehydro-3-deoxy-6-phospho-D-gluconate + H2O [RHEA:17277]

Pathway: Entner-Doudoroff pathway (carbohydrate metabolism) in Trinickia violacea.
